MapMan bin: Photosynthesis > photophosphorylation > photosystem II > PS-II complex > reaction center complex
Species: Erigeron canadensis
Database: MapMan bin assignment (PLAZA 5.0)
Identifier: 1.1.1.2.1
Parent bin: Photosynthesis > photophosphorylation > photosystem II > PS-II complex
Child terms with annotated genes: Photosynthesis > photophosphorylation > photosystem II > PS-II complex > reaction center complex > component D1/PsbA (1); Photosynthesis > photophosphorylation > photosystem II > PS-II complex > reaction center complex > component D2/PsbD (1); Photosynthesis > photophosphorylation > photosystem II > PS-II complex > reaction center complex > component CP47/PsbB (1); Photosynthesis > photophosphorylation > photosystem II > PS-II complex > reaction center complex > component CP43/PsbC (1)

Photosynthesis > photophosphorylation > photosystem II > PS-II complex > reaction center complex > component D1/PsbA (1):
- ECA169G0001

Photosynthesis > photophosphorylation > photosystem II > PS-II complex > reaction center complex > component D2/PsbD (1):
ECA054G0006

Photosynthesis > photophosphorylation > photosystem II > PS-II complex > reaction center complex > component CP47/PsbB (1):
ECA074G0003

Photosynthesis > photophosphorylation > photosystem II > PS-II complex > reaction center complex > component CP43/PsbC (1):
ECA054G0006
